Organism: Talaromyces pinophilus. Proteins placed by automatic annotation (unreviewed entries).

Sub-pathway: precorrin-2 from uroporphyrinogen III
Step 1 of 1: uroporphyrinogen-III C-methyltransferase (EC 2.1.1.107); precorrin-2 dehydrogenase (EC 1.3.1.76). Genes: TCE0_060r18956 (A0A6V8HPF7)
  uroporphyrinogen III + 2 S-adenosyl-L-methionine = precorrin-2 + 2 S-adenosyl-L-homocysteine + H(+) [RHEA:32459]
  precorrin-2 + NAD(+) = sirohydrochlorin + NADH + 2 H(+) [RHEA:15613]

Sub-pathway: sirohydrochlorin from precorrin-2
Step 1 of 1: precorrin-2 dehydrogenase (EC 1.3.1.76). Genes: TCE0_024f07480 (A0A6V8H887)
  precorrin-2 + NAD(+) = sirohydrochlorin + NADH + 2 H(+) [RHEA:15613]

Pathway: siroheme biosynthesis (porphyrin-containing compound metabolism) in Talaromyces pinophilus.
